EMBL GEMs Algoriphagus mannitolivorans DSM 15301: Glycerophospholipid metabolism
Organism: Algoriphagus mannitolivorans DSM 15301
97 reactions and 12 genes.
The model file names no subsystems; reactions are grouped by the subsystem or pathway that their identifiers have in BiGG, VMH, KEGG or MetaCyc, so a group may be only a fragment of its pathway.

reaction | equation | compartment | EC | gene rule | PMID
2-acyl-glycerophospho-glycerol acyltransferase (n-C12:0) | 2-Acyl-sn-glycero-3-phosphoglycerol (n-C12:0) + ATP + Dodecanoate (n-C12:0) => AMP + Phosphatidylglycerol (didodecanoyl, n-C12:0) + Diphosphate | cytosol | - | - | -
Glycerophosphodiester phosphodiesterase (Glycerophosphoglycerol) | Glycerophosphoglycerol + H2O => Glycerol + Glycerol 3-phosphate + H+ | cytosol | 3.1.4.46 | WP_026953394.1 or WP_035467846.1 | -
Glycerol-3-phosphate acyltransferase (C12:0) | Dodecanoyl-ACP (n-C12:0ACP) + Glycerol 3-phosphate => 1-dodecanoyl-sn-glycerol 3-phosphate + Acyl carrier protein | cytosol | 2.3.1.15 | - | -
1-tetradecanoyl-sn-glycerol 3-phosphate O-acyltransferase (n-C12:0) | 1-dodecanoyl-sn-glycerol 3-phosphate + Dodecanoyl-ACP (n-C12:0ACP) => Acyl carrier protein + 1,2-didodecanoyl-sn-glycerol 3-phosphate | cytosol | 2.3.1.51 | WP_035468122.1 | -
CDP-diacylglycerol synthetase (n-C12:0) | CTP + H+ + 1,2-didodecanoyl-sn-glycerol 3-phosphate => CDP-1,2-didodecanoylglycerol + Diphosphate | cytosol | 2.7.7.41 | WP_026951905.1 or WP_026952942.1 | -
Phosphatidylglycerol synthase (n-C12:0) | CDP-1,2-didodecanoylglycerol + Glycerol 3-phosphate => CMP + H+ + Phosphatidylglycerophosphate (didodecanoyl, n-C12:0) | cytosol | 2.7.8.5 | - | -
Phosphatidylserine syntase (n-C12:0) | CDP-1,2-didodecanoylglycerol + L-Serine => CMP + H+ + Phosphatidylserine (didodecanoyl, n-C12:0) | cytosol | 2.7.8.8 | WP_026951353.1 | -
Phosphatidylserine decarboxylase (n-C12:0) | H+ + Phosphatidylserine (didodecanoyl, n-C12:0) => CO2 + Phosphatidylethanolamine (didodecanoyl, n-C12:0) | cytosol | 4.1.1.65 | WP_026951903.1 | -
Glycerol-3-phosphate acyltransferase (C14:0) | Glycerol 3-phosphate + Myristoyl-ACP (n-C14:0ACP) => 1-tetradecanoyl-sn-glycerol 3-phosphate + Acyl carrier protein | cytosol | 2.3.1.15 | - | -
1-tetradecanoyl-sn-glycerol 3-phosphate O-acyltransferase (n-C14:0) | 1-tetradecanoyl-sn-glycerol 3-phosphate + Myristoyl-ACP (n-C14:0ACP) => Acyl carrier protein + 1,2-ditetradecanoyl-sn-glycerol 3-phosphate | cytosol | 2.3.1.51 | WP_035468122.1 | -
CDP-diacylglycerol synthetase (n-C14:0) | CTP + H+ + 1,2-ditetradecanoyl-sn-glycerol 3-phosphate => CDP-1,2-ditetradecanoylglycerol + Diphosphate | cytosol | 2.7.7.41 | WP_026951905.1 or WP_026952942.1 | -
Phosphatidylglycerol synthase (n-C14:0) | CDP-1,2-ditetradecanoylglycerol + Glycerol 3-phosphate => CMP + H+ + Phosphatidylglycerophosphate (ditetradecanoyl, n-C14:0) | cytosol | - | - | -
Phosphatidylglycerol phosphate phosphatase (n-C14:0) | H2O + Phosphatidylglycerophosphate (ditetradecanoyl, n-C14:0) => Phosphatidylglycerol (ditetradecanoyl, n-C14:0) + Phosphate | cytosol | - | - | -
Phosphatidylserine syntase (n-C14:0) | CDP-1,2-ditetradecanoylglycerol + L-Serine => CMP + H+ + Phosphatidylserine (ditetradecanoyl, n-C14:0) | cytosol | - | WP_026951353.1 | -
Phosphatidylserine decarboxylase (n-C14:0) | H+ + Phosphatidylserine (ditetradecanoyl, n-C14:0) => CO2 + Phosphatidylethanolamine (ditetradecanoyl, n-C14:0) | cytosol | - | WP_026951903.1 | -
Glycerol-3-phosphate acyltransferase (C14:1) | Glycerol 3-phosphate + Cis-tetradec-7-enoyl-[acyl-carrier protein] (n-C14:1) => 1-tetradec-7-enoyl-sn-glycerol 3-phosphate + Acyl carrier protein | cytosol | 2.3.1.15 | - | -
1-tetradec-7-enoyl-sn-glycerol 3-phosphate O-acyltransferase (n-C14:1) | 1-tetradec-7-enoyl-sn-glycerol 3-phosphate + Cis-tetradec-7-enoyl-[acyl-carrier protein] (n-C14:1) => Acyl carrier protein + 1,2-ditetradec-7-enoyl-sn-glycerol 3-phosphate | cytosol | 2.3.1.51 | WP_035468122.1 | -
CDP-diacylglycerol synthetase (n-C14:1) | CTP + H+ + 1,2-ditetradec-7-enoyl-sn-glycerol 3-phosphate => CDP-1,2-ditetradec-7-enoylglycerol + Diphosphate | cytosol | 2.7.7.41 | WP_026951905.1 | -
Phosphatidylglycerol synthase (n-C14:1) | CDP-1,2-ditetradec-7-enoylglycerol + Glycerol 3-phosphate => CMP + H+ + Phosphatidylglycerophosphate (ditetradec-7-enoyl, n-C14:1) | cytosol | - | - | -
Phosphatidylglycerol phosphate phosphatase (n-C14:1) | H2O + Phosphatidylglycerophosphate (ditetradec-7-enoyl, n-C14:1) => Phosphatidylglycerol (ditetradec-7-enoyl, n-C14:1) + Phosphate | cytosol | - | - | -
Phosphatidylserine syntase (n-C14:1) | CDP-1,2-ditetradec-7-enoylglycerol + L-Serine => CMP + H+ + Phosphatidylserine (ditetradec-7-enoyl, n-C14:1) | cytosol | - | WP_026951353.1 | -
Phosphatidylserine decarboxylase (n-C14:1) | H+ + Phosphatidylserine (ditetradec-7-enoyl, n-C14:1) => CO2 + Phosphatidylethanolamine (ditetradec-7-enoyl, n-C14:1) | cytosol | - | WP_026951903.1 | -
Glycerol-3-phosphate acyltransferase (C16:0) | Glycerol 3-phosphate + Palmitoyl-ACP (n-C16:0ACP) => 1-hexadecanoyl-sn-glycerol 3-phosphate + Acyl carrier protein | cytosol | 2.3.1.15 | - | -
1-hexadecanoyl-sn-glycerol 3-phosphate O-acyltransferase (n-C16:0) | 1-hexadecanoyl-sn-glycerol 3-phosphate + Palmitoyl-ACP (n-C16:0ACP) => Acyl carrier protein + 1,2-dihexadecanoyl-sn-glycerol 3-phosphate | cytosol | 2.3.1.51 | WP_026952347.1 or WP_035468122.1 | -
CDP-diacylglycerol synthetase (n-C16:0) | CTP + H+ + 1,2-dihexadecanoyl-sn-glycerol 3-phosphate => CDP-1,2-dihexadecanoylglycerol + Diphosphate | cytosol | 2.7.7.41 | WP_026951905.1 or WP_026952942.1 | -
Phosphatidylglycerol synthase (n-C16:0) | CDP-1,2-dihexadecanoylglycerol + Glycerol 3-phosphate => CMP + H+ + Phosphatidylglycerophosphate (dihexadecanoyl, n-C16:0) | cytosol | 2.7.8.5 | - | -
Phosphatidylglycerol phosphate phosphatase (n-C16:0) | H2O + Phosphatidylglycerophosphate (dihexadecanoyl, n-C16:0) => Phosphatidylglycerol (dihexadecanoyl, n-C16:0) + Phosphate | cytosol | 3.1.3.27 | - | -
Phosphatidylserine syntase (n-C16:0) | CDP-1,2-dihexadecanoylglycerol + L-Serine => CMP + H+ + Phosphatidylserine (dihexadecanoyl, n-C16:0) | cytosol | 2.7.8.8 | WP_026951353.1 | -
Phosphatidylserine decarboxylase (n-C16:0) | H+ + Phosphatidylserine (dihexadecanoyl, n-C16:0) => CO2 + Phosphatidylethanolamine (dihexadecanoyl, n-C16:0) | cytosol | 4.1.1.65 | WP_026951903.1 | -
Glycerol-3-phosphate acyltransferase (C16:1) | Glycerol 3-phosphate + Cis-hexadec-9-enoyl-[acyl-carrier protein] (n-C16:1) => 1-hexadec-9-enoyl-sn-glycerol 3-phosphate + Acyl carrier protein | cytosol | 2.3.1.15 | - | -
1-hexadec-7-enoyl-sn-glycerol 3-phosphate O-acyltransferase (n-C16:1) | 1-hexadec-9-enoyl-sn-glycerol 3-phosphate + Cis-hexadec-9-enoyl-[acyl-carrier protein] (n-C16:1) => Acyl carrier protein + 1,2-dihexadec-9-enoyl-sn-glycerol 3-phosphate | cytosol | 2.3.1.51 | WP_035468122.1 | -
CDP-diacylglycerol synthetase (n-C16:1) | CTP + H+ + 1,2-dihexadec-9-enoyl-sn-glycerol 3-phosphate => CDP-1,2-dihexadec-9-enoylglycerol + Diphosphate | cytosol | 2.7.7.41 | WP_026951905.1 or WP_026952942.1 | -
Phosphatidylglycerol synthase (n-C16:1) | CDP-1,2-dihexadec-9-enoylglycerol + Glycerol 3-phosphate => CMP + H+ + Phosphatidylglycerophosphate (dihexadec-9-enoyl, n-C16:1) | cytosol | 2.7.8.5 | - | -
Phosphatidylglycerol phosphate phosphatase (n-C16:1) | H2O + Phosphatidylglycerophosphate (dihexadec-9-enoyl, n-C16:1) => Phosphatidylglycerol (dihexadec-9-enoyl, n-C16:1) + Phosphate | cytosol | 3.1.3.27 | - | -
Phosphatidylserine syntase (n-C16:1) | CDP-1,2-dihexadec-9-enoylglycerol + L-Serine => CMP + H+ + Phosphatidylserine (dihexadec-9-enoyl, n-C16:1) | cytosol | 2.7.8.8 | WP_026951353.1 | -
Phosphatidylserine decarboxylase (n-C16:1) | H+ + Phosphatidylserine (dihexadec-9-enoyl, n-C16:1) => CO2 + Phosphatidylethanolamine (dihexadec-9enoyl, n-C16:1) | cytosol | 4.1.1.65 | WP_026951903.1 | -
Glycerol-3-phosphate acyltransferase (C18:0) | Glycerol 3-phosphate + Octadecanoyl-ACP (n-C18:0ACP) => 1-octadecanoyl-sn-glycerol 3-phosphate + Acyl carrier protein | cytosol | 2.3.1.15 | - | -
1-octadecanoyl-sn-glycerol 3-phosphate O-acyltransferase (n-C18:0) | 1-octadecanoyl-sn-glycerol 3-phosphate + Octadecanoyl-ACP (n-C18:0ACP) => Acyl carrier protein + 1,2-dioctadecanoyl-sn-glycerol 3-phosphate | cytosol | 2.3.1.51 | WP_035468122.1 | -
CDP-diacylglycerol synthetase (n-C18:0) | CTP + H+ + 1,2-dioctadecanoyl-sn-glycerol 3-phosphate => CDP-1,2-dioctadecanoylglycerol + Diphosphate | cytosol | 2.7.7.41 | WP_026951905.1 or WP_026952942.1 | -
Phosphatidylglycerol synthase (n-C18:0) | CDP-1,2-dioctadecanoylglycerol + Glycerol 3-phosphate => CMP + H+ + Phosphatidylglycerophosphate (dioctadecanoyl, n-C18:0) | cytosol | 2.7.8.5 | - | -
Phosphatidylglycerol phosphate phosphatase (n-C18:0) | H2O + Phosphatidylglycerophosphate (dioctadecanoyl, n-C18:0) => Phosphatidylglycerol (dioctadecanoyl, n-C18:0) + Phosphate | cytosol | 3.1.3.27 | - | -
Phosphatidylserine syntase (n-C18:0) | CDP-1,2-dioctadecanoylglycerol + L-Serine => CMP + H+ + Phosphatidylserine (dioctadecanoyl, n-C18:0) | cytosol | 2.7.8.8 | WP_026951353.1 | -
Phosphatidylserine decarboxylase (n-C18:0) | H+ + Phosphatidylserine (dioctadecanoyl, n-C18:0) => CO2 + Phosphatidylethanolamine (dioctadecanoyl, n-C18:0) | cytosol | 4.1.1.65 | WP_026951903.1 | -
Glycerol-3-phosphate acyltransferase (C18:1) | Glycerol 3-phosphate + Cis-octadec-11-enoyl-[acyl-carrier protein] (n-C18:1) => 1-octadec-11-enoyl-sn-glycerol 3-phosphate + Acyl carrier protein | cytosol | 2.3.1.15 | - | -
1-octadec-7-enoyl-sn-glycerol 3-phosphate O-acyltransferase (n-C18:1) | 1-octadec-11-enoyl-sn-glycerol 3-phosphate + Cis-octadec-11-enoyl-[acyl-carrier protein] (n-C18:1) => Acyl carrier protein + 1,2-dioctadec-11-enoyl-sn-glycerol 3-phosphate | cytosol | 2.3.1.51 | WP_035468122.1 | -
CDP-diacylglycerol synthetase (n-C18:1) | CTP + H+ + 1,2-dioctadec-11-enoyl-sn-glycerol 3-phosphate => CDP-1,2-dioctadec-11-enoylglycerol + Diphosphate | cytosol | 2.7.7.41 | WP_026951905.1 or WP_026952942.1 | -
Phosphatidylglycerol synthase (n-C18:1) | CDP-1,2-dioctadec-11-enoylglycerol + Glycerol 3-phosphate => CMP + H+ + Phosphatidylglycerophosphate (dioctadec-11-enoyl, n-C18:1) | cytosol | 2.7.8.5 | - | -
Phosphatidylglycerol phosphate phosphatase (n-C18:1) | H2O + Phosphatidylglycerophosphate (dioctadec-11-enoyl, n-C18:1) => Phosphatidylglycerol (dioctadec-11-enoyl, n-C18:1) + Phosphate | cytosol | 3.1.3.27 | - | -
Phosphatidylserine syntase (n-C18:1) | CDP-1,2-dioctadec-11-enoylglycerol + L-Serine => CMP + H+ + Phosphatidylserine (dioctadec-11-enoyl, n-C18:1) | cytosol | 2.7.8.8 | WP_026951353.1 | -
Phosphatidylserine decarboxylase (n-C18:1) | H+ + Phosphatidylserine (dioctadec-11-enoyl, n-C18:1) => CO2 + Phosphatidylethanolamine (dioctadec-11-enoyl, n-C18:1) | cytosol | 4.1.1.65 | WP_026951903.1 | -
Glycerol-3-phosphate dehydrogenase (NAD) | Glycerol 3-phosphate + NAD+ <=> Dihydroxyacetone phosphate + H+ + NADH | cytosol | 1.1.1.94 | WP_026951720.1 or WP_026951848.1 | -
Lysophospholipase L2 (2-acylglycerophosphoethanolamine, n-C16:0) | 2-Acyl-sn-glycero-3-phosphoethanolamine (n-C16:0) + H2O => Sn-Glycero-3-phosphoethanolamine + H+ + Hexadecanoate (n-C16:0) | cytosol | 3.1.1.5 | WP_026952071.1 | -
Glycerophosphodiester phosphodiesterase (Glycerophosphoethanolamine) | Sn-Glycero-3-phosphoethanolamine + H2O => Ethanolamine + Glycerol 3-phosphate + H+ | cytosol | 3.1.4.46 | WP_026953394.1 or WP_035467846.1 | -
Phosphatidylglycerol phosphate phosphatase (periplasm, n-C14:0) | H2O + Phosphatidylglycerophosphate (didodecanoyl, n-C12:0) => Phosphatidylglycerol (didodecanoyl, n-C12:0) + Phosphate | periplasm | 3.1.3.27 | - | -
Phospholipase A1 (phosphatidylglycerol, n-C12:0) (periplasm) | H2O + Phosphatidylglycerol (didodecanoyl, n-C12:0) => 2-Acyl-sn-glycero-3-phosphoglycerol (n-C12:0) + Dodecanoate (n-C12:0) + H+ | periplasm | - | - | -
Phospholipase A2 (phosphatidylglycerol, n-C12:0) (periplasm) | H2O + Phosphatidylglycerol (didodecanoyl, n-C12:0) => 1-Acyl-sn-glycero-3-phosphoglycerol (n-C12:0) + Dodecanoate (n-C12:0) + H+ | periplasm | - | - | -
Lysophospholipase L1 (2-acylglycerophosphoglycerol, n-C12:0) (periplasm) | 1-Acyl-sn-glycero-3-phosphoglycerol (n-C12:0) + H2O => Dodecanoate (n-C12:0) + Glycerophosphoglycerol + H+ | periplasm | - | WP_026950932.1 | -
Phospholipase A2 (phosphatidate, n-C12:0) (periplasm) | H2O + 1,2-didodecanoyl-sn-glycerol 3-phosphate => 1-dodecanoyl-sn-glycerol 3-phosphate + Dodecanoate (n-C12:0) + H+ | periplasm | 3.1.1.4 | - | -
Lysophospholipase L1 (2-acylglycerophosphotidate, n-C12:0) (periplasm) | 1-dodecanoyl-sn-glycerol 3-phosphate + H2O => Dodecanoate (n-C12:0) + Glycerol 3-phosphate + H+ | periplasm | 3.1.1.5 | WP_026950932.1 | -
Phospholipase A2 (phosphatidate, n-C14:0) (periplasm) | H2O + 1,2-ditetradecanoyl-sn-glycerol 3-phosphate => 1-tetradecanoyl-sn-glycerol 3-phosphate + H+ + Tetradecanoate (n-C14:0) | periplasm | 3.1.1.4 | - | -
Lysophospholipase L1 (2-acylglycerophosphotidate, n-C14:0) (periplasm) | 1-tetradecanoyl-sn-glycerol 3-phosphate + H2O => Glycerol 3-phosphate + H+ + Tetradecanoate (n-C14:0) | periplasm | 3.1.1.5 | WP_026950932.1 | -
Phospholipase A2 (phosphatidate, n-C14:1) (periplasm) | H2O + 1,2-ditetradec-7-enoyl-sn-glycerol 3-phosphate => 1-tetradec-7-enoyl-sn-glycerol 3-phosphate + H+ + Tetradecenoate (n-C14:1) | periplasm | 3.1.1.4 | - | -
Lysophospholipase L1 (2-acylglycerophosphotidate, n-C14:1) (periplasm) | 1-tetradec-7-enoyl-sn-glycerol 3-phosphate + H2O => Glycerol 3-phosphate + H+ + Tetradecenoate (n-C14:1) | periplasm | 3.1.1.5 | WP_026950932.1 | -
Phospholipase A2 (phosphatidate, n-C16:0) (periplasm) | H2O + 1,2-dihexadecanoyl-sn-glycerol 3-phosphate => 1-hexadecanoyl-sn-glycerol 3-phosphate + H+ + Hexadecanoate (n-C16:0) | periplasm | 3.1.1.4 | - | -
Lysophospholipase L1 (2-acylglycerophosphotidate, n-C16:0) (periplasm) | 1-hexadecanoyl-sn-glycerol 3-phosphate + H2O => Glycerol 3-phosphate + H+ + Hexadecanoate (n-C16:0) | periplasm | 3.1.1.5 | WP_026950932.1 | -
Phospholipase A2 (phosphatidate, n-C16:1) (periplasm) | H2O + 1,2-dihexadec-9-enoyl-sn-glycerol 3-phosphate => 1-hexadec-9-enoyl-sn-glycerol 3-phosphate + H+ + Hexadecenoate (n-C16:1) | periplasm | - | - | -
Lysophospholipase L1 (2-acylglycerophosphotidate, n-C16:1) (periplasm) | 1-hexadec-9-enoyl-sn-glycerol 3-phosphate + H2O => Glycerol 3-phosphate + H+ + Hexadecenoate (n-C16:1) | periplasm | - | WP_026950932.1 | -
Phospholipase A2 (phosphatidate, n-C18:0) (periplasm) | H2O + 1,2-dioctadecanoyl-sn-glycerol 3-phosphate => 1-octadecanoyl-sn-glycerol 3-phosphate + H+ + Octadecanoate (n-C18:0) | periplasm | 3.1.1.4 | - | -
Lysophospholipase L1 (2-acylglycerophosphotidate, n-C18:0) (periplasm) | 1-octadecanoyl-sn-glycerol 3-phosphate + H2O => Glycerol 3-phosphate + H+ + Octadecanoate (n-C18:0) | periplasm | 3.1.1.5 | WP_026950932.1 | -
Phospholipase A2 (phosphatidate, n-C18:1) (periplasm) | H2O + 1,2-dioctadec-11-enoyl-sn-glycerol 3-phosphate => 1-octadec-11-enoyl-sn-glycerol 3-phosphate + H+ + Octadecenoate (n-C18:1) | periplasm | - | - | -
Lysophospholipase L1 (2-acylglycerophosphotidate, n-C18:1) (periplasm) | 1-octadec-11-enoyl-sn-glycerol 3-phosphate + H2O => Glycerol 3-phosphate + H+ + Octadecenoate (n-C18:1) | periplasm | - | WP_026950932.1 | -
Phospholipase A2 (phosphatidylethanolamine, n-C12:0) (periplasm) | H2O + Phosphatidylethanolamine (didodecanoyl, n-C12:0) => 1-Acyl-sn-glycero-3-phosphoethanolamine (n-C12:0) + Dodecanoate (n-C12:0) + H+ | periplasm | - | - | -
Lysophospholipase L1 (2-acylglycerophosphoethanolamine, n-C12:0) (periplasm) | 1-Acyl-sn-glycero-3-phosphoethanolamine (n-C12:0) + H2O => Dodecanoate (n-C12:0) + Sn-Glycero-3-phosphoethanolamine + H+ | periplasm | - | WP_026950932.1 | -
Phospholipase A2 (phosphatidylethanolamine, n-C14:0) (periplasm) | H2O + Phosphatidylethanolamine (ditetradecanoyl, n-C14:0) => 1-Acyl-sn-glycero-3-phosphoethanolamine (n-C14:0) + H+ + Tetradecanoate (n-C14:0) | periplasm | - | - | -
Lysophospholipase L1 (2-acylglycerophosphoethanolamine, n-C14:0) (periplasm) | 1-Acyl-sn-glycero-3-phosphoethanolamine (n-C14:0) + H2O => Sn-Glycero-3-phosphoethanolamine + H+ + Tetradecanoate (n-C14:0) | periplasm | - | WP_026950932.1 | -
Phospholipase A2 (phosphatidylethanolamine, n-C14:1) (periplasm) | H2O + Phosphatidylethanolamine (ditetradec-7-enoyl, n-C14:1) => 1-Acyl-sn-glycero-3-phosphoethanolamine (n-C14:1) + H+ + Tetradecenoate (n-C14:1) | periplasm | - | - | -
Lysophospholipase L1 (2-acylglycerophosphoethanolamine, n-C14:1) (periplasm) | 1-Acyl-sn-glycero-3-phosphoethanolamine (n-C14:1) + H2O => Sn-Glycero-3-phosphoethanolamine + H+ + Tetradecenoate (n-C14:1) | periplasm | - | WP_026950932.1 | -
Phospholipase A2 (phosphatidylethanolamine, n-C16:0) (periplasm) | H2O + Phosphatidylethanolamine (dihexadecanoyl, n-C16:0) => 1-Acyl-sn-glycero-3-phosphoethanolamine (n-C16:0) + H+ + Hexadecanoate (n-C16:0) | periplasm | - | - | -
Lysophospholipase L1 (2-acylglycerophosphoethanolamine, n-C16:0) (periplasm) | 1-Acyl-sn-glycero-3-phosphoethanolamine (n-C16:0) + H2O => Sn-Glycero-3-phosphoethanolamine + H+ + Hexadecanoate (n-C16:0) | periplasm | - | WP_026950932.1 | -
Phospholipase A2 (phosphatidylethanolamine, n-C16:1) (periplasm) | H2O + Phosphatidylethanolamine (dihexadec-9enoyl, n-C16:1) => 1-Acyl-sn-glycero-3-phosphoethanolamine (n-C16:1) + H+ + Hexadecenoate (n-C16:1) | periplasm | - | - | -
Lysophospholipase L1 (2-acylglycerophosphoethanolamine, n-C16:1) (periplasm) | 1-Acyl-sn-glycero-3-phosphoethanolamine (n-C16:1) + H2O => Sn-Glycero-3-phosphoethanolamine + H+ + Hexadecenoate (n-C16:1) | periplasm | - | WP_026950932.1 | -
Phospholipase A2 (phosphatidylethanolamine, n-C18:0) (periplasm) | H2O + Phosphatidylethanolamine (dioctadecanoyl, n-C18:0) => 1-Acyl-sn-glycero-3-phosphoethanolamine (n-C18:0) + H+ + Octadecanoate (n-C18:0) | periplasm | - | - | -
Lysophospholipase L1 (2-acylglycerophosphoethanolamine, n-C18:0) (periplasm) | 1-Acyl-sn-glycero-3-phosphoethanolamine (n-C18:0) + H2O => Sn-Glycero-3-phosphoethanolamine + H+ + Octadecanoate (n-C18:0) | periplasm | - | WP_026950932.1 | -
Phospholipase A2 (phosphatidylethanolamine, n-C18:1) (periplasm) | H2O + Phosphatidylethanolamine (dioctadec-11-enoyl, n-C18:1) => 1-Acyl-sn-glycero-3-phosphoethanolamine (n-C18:1) + H+ + Octadecenoate (n-C18:1) | periplasm | - | - | -
Lysophospholipase L1 (2-acylglycerophosphoethanolamine, n-C18:1) (periplasm) | 1-Acyl-sn-glycero-3-phosphoethanolamine (n-C18:1) + H2O => Sn-Glycero-3-phosphoethanolamine + H+ + Octadecenoate (n-C18:1) | periplasm | - | WP_026950932.1 | -
Phospholipase A2 (phosphatidylglycerol, n-C14:0) (periplasm) | H2O + Phosphatidylglycerol (ditetradecanoyl, n-C14:0) => 1-Acyl-sn-glycero-3-phosphoglycerol (n-C14:0) + H+ + Tetradecanoate (n-C14:0) | periplasm | - | - | -
Lysophospholipase L1 (2-acylglycerophosphoglycerol, n-C14:0) (periplasm) | 1-Acyl-sn-glycero-3-phosphoglycerol (n-C14:0) + H2O => Glycerophosphoglycerol + H+ + Tetradecanoate (n-C14:0) | periplasm | - | WP_026950932.1 | -
Phospholipase A2 (phosphatidylglycerol, n-C14:1) (periplasm) | H2O + Phosphatidylglycerol (ditetradec-7-enoyl, n-C14:1) => 1-Acyl-sn-glycero-3-phosphoglycerol (n-C14:1) + H+ + Tetradecenoate (n-C14:1) | periplasm | - | - | -
Lysophospholipase L1 (2-acylglycerophosphoglycerol, n-C14:1) (periplasm) | 1-Acyl-sn-glycero-3-phosphoglycerol (n-C14:1) + H2O => Glycerophosphoglycerol + H+ + Tetradecenoate (n-C14:1) | periplasm | - | WP_026950932.1 | -
Phospholipase A2 (phosphatidylglycerol, n-C16:0) (periplasm) | H2O + Phosphatidylglycerol (dihexadecanoyl, n-C16:0) => 1-Acyl-sn-glycero-3-phosphoglycerol (n-C16:0) + H+ + Hexadecanoate (n-C16:0) | periplasm | - | - | -
Lysophospholipase L1 (2-acylglycerophosphoglycerol, n-C16:0) (periplasm) | 1-Acyl-sn-glycero-3-phosphoglycerol (n-C16:0) + H2O => Glycerophosphoglycerol + H+ + Hexadecanoate (n-C16:0) | periplasm | - | WP_026950932.1 | -
Phospholipase A2 (phosphatidylglycerol, n-C16:1) (periplasm) | H2O + Phosphatidylglycerol (dihexadec-9-enoyl, n-C16:1) => 1-Acyl-sn-glycero-3-phosphoglycerol (n-C16:1) + H+ + Hexadecenoate (n-C16:1) | periplasm | - | - | -
Lysophospholipase L1 (2-acylglycerophosphoglycerol, n-C16:1) (periplasm) | 1-Acyl-sn-glycero-3-phosphoglycerol (n-C16:1) + H2O => Glycerophosphoglycerol + H+ + Hexadecenoate (n-C16:1) | periplasm | - | WP_026950932.1 | -
Phospholipase A2 (phosphatidylglycerol, n-C18:0) (periplasm) | H2O + Phosphatidylglycerol (dioctadecanoyl, n-C18:0) => 1-Acyl-sn-glycero-3-phosphoglycerol (n-C18:0) + H+ + Octadecanoate (n-C18:0) | periplasm | - | - | -
Lysophospholipase L1 (2-acylglycerophosphoglycerol, n-C18:0) (periplasm) | 1-Acyl-sn-glycero-3-phosphoglycerol (n-C18:0) + H2O => Glycerophosphoglycerol + H+ + Octadecanoate (n-C18:0) | periplasm | - | WP_026950932.1 | -
Phospholipase A2 (phosphatidylglycerol, n-C18:1) (periplasm) | H2O + Phosphatidylglycerol (dioctadec-11-enoyl, n-C18:1) => 1-Acyl-sn-glycero-3-phosphoglycerol (n-C18:1) + H+ + Octadecenoate (n-C18:1) | periplasm | - | - | -
Lysophospholipase L1 (2-acylglycerophosphoglycerol, n-C18:1) (periplasm) | 1-Acyl-sn-glycero-3-phosphoglycerol (n-C18:1) + H2O => Glycerophosphoglycerol + H+ + Octadecenoate (n-C18:1) | periplasm | - | WP_026950932.1 | -